# D-Amino acid metabolism - Novosphingobium decolorationis
KEGG pathway ndr00470
Organism: Novosphingobium decolorationis (Prokaryotes > Bacteria > Alphaproteobacteria > Novosphingobium)
Projected from a reference pathway through KEGG orthologs, so not all of it need apply to this organism.
Only part of this genome's gene assignments is listed here.
Class: Metabolism > Metabolism of other amino acids

[Hydroxyproline degradation, trans-4-hydroxy-L-proline => 2-oxoglutarate (module M00948, partly present)]
1) Hydroxyproline <=> cis-4-Hydroxy-D-proline (R03296, EC 5.1.1.8). Catalysed by 4-hydroxyproline epimerase: HT578_09470.
2) cis-4-Hydroxy-D-proline => 1-Pyrroline-4-hydroxy-2-carboxylate. Reaction R11428.
3) 1-Pyrroline-4-hydroxy-2-carboxylate => 2,5-Dioxopentanoate. 1-Pyrroline-4-hydroxy-2-carboxylate + H2O <=> 2,5-Dioxopentanoate + Ammonia (R02280, EC 3.5.4.22). Catalysed by 1-pyrroline-4-hydroxy-2-carboxylate deaminase: HT578_09475.
4) 2,5-Dioxopentanoate => 2-Oxoglutarate. 2,5-Dioxopentanoate + NADP+ + H2O <=> 2-Oxoglutarate + NADPH + H+ (R00264, EC 1.2.1.26). Catalysed by 2,5-dioxopentanoate dehydrogenase: HT578_07040.

[Further reactions]
* D-Arginine => 5-Guanidino-2-oxopentanoate. D-Arginine + Acceptor + H2O <=> 5-Guanidino-2-oxopentanoate + Ammonia + Reduced acceptor (R11018, EC 1.4.99.6). Catalysed by D-arginine dehydrogenase: HT578_06195.
* L-Alanine <=> D-Alanine (R00401, EC 5.1.1.1). Catalysed by alanine racemase: HT578_01580.
* D-Alanine => D-Alanyl-D-alanine. ATP + 2 D-Alanine <=> ADP + Orthophosphate + D-Alanyl-D-alanine (R01150, EC 6.3.2.4). Catalysed by D-alanine-D-alanine ligase: HT578_19000.
* D-Glutamine => D-Glutamate. D-Glutamine + H2O <=> D-Glutamate + Ammonia (R01579, EC 3.5.1.2). Catalysed by glutaminase: HT578_20840; phosphoribosylformylglycinamidine synthase subunit PurQ / glutaminase: purQ (HT578_20130).
* D-Glutamate => UDP-N-acetylmuramoyl-L-alanyl-D-glutamate. ATP + UDP-N-acetylmuramoyl-L-alanine + D-Glutamate <=> ADP + Orthophosphate + UDP-N-acetylmuramoyl-L-alanyl-D-glutamate (R02783, EC 6.3.2.9). Catalysed by UDP-N-acetylmuramoylalanine--D-glutamate ligase: murD (HT578_18975).
* D-Glutamate => N-Acetyl-D-glutamate. D-Glutamate + Acetyl-CoA <=> N-Acetyl-D-glutamate + CoA (R13096, EC 2.3.1.-). Catalysed by D-glutamate N-acetyltransferase: HT578_20255.
* N-Acetyl-D-glutamate <=> N-Acetyl-L-glutamate (R13097, EC 5.1.1.25). Catalysed by L-Ala-D/L-Glu epimerase / N-acetyl-D-glutamate racemase: HT578_20260.
* L-Glutamate <=> D-Glutamate (R00260, EC 5.1.1.3). Catalysed by glutamate racemase: HT578_04410.
* D-Phenylalanine => Phenylpyruvate. D-Phenylalanine + H2O + Quinone <=> Phenylpyruvate + Ammonia + Hydroquinone (R01374, EC 1.4.5.1). Catalysed by D-amino-acid dehydrogenase: HT578_17880.
* LL-2,6-Diaminoheptanedioate <=> meso-2,6-Diaminoheptanedioate (R02735, EC 5.1.1.7). Catalysed by diaminopimelate epimerase: HT578_00135.
* meso-2,6-Diaminoheptanedioate => L-Lysine. meso-2,6-Diaminoheptanedioate <=> L-Lysine + CO2 (R00451, EC 4.1.1.20). Catalysed by diaminopimelate decarboxylase: HT578_00730, lysA (HT578_11880).
